A KEGG organism pathway
Organism: Lachnoanaerobaculum gingivalis (Prokaryotes > Bacteria > Clostridia > Lachnoanaerobaculum)
The steps and any description are KEGG's general ones. This genome's genes are matched to them by orthology.

Genes
* secY (QJR73_02755): preprotein translocase subunit SecY [K03076]
* secE (QJR73_04340): preprotein translocase subunit SecE [K03073]
* secG (QJR73_03595): preprotein translocase subunit SecG [K03075]
* secD (QJR73_08660): protein translocase subunit SecD [K12257]
* yajC (QJR73_08650): preprotein translocase subunit YajC [K03210]
* secA (QJR73_12540): preprotein translocase subunit SecA [K03070; EC 7.4.2.8]
* ffh (QJR73_05915): signal recognition particle protein [K03106; EC 3.6.5.4]
* ftsY (QJR73_08015): signal recognition particle-docking protein FtsY [K03110]
* arsA (QJR73_03115): arsenical pump-driving ATPase [K01551; EC 7.3.2.7, 7.3.-.-]
* lepB (QJR73_02080): signal peptidase I [K03100; EC 3.4.21.89]
* lepB (QJR73_05395): signal peptidase I [K03100; EC 3.4.21.89]
* lepB (QJR73_09430): signal peptidase I [K03100; EC 3.4.21.89]
* lepB (QJR73_12150): signal peptidase I [K03100; EC 3.4.21.89]
* lspA (QJR73_00600): signal peptidase II [K03101; EC 3.4.23.36]
* lspA (QJR73_05160): signal peptidase II [K03101; EC 3.4.23.36]
* QJR73_11635: signal peptidase I [K13280; EC 3.4.21.89]

Name of this pathway: Protein export - Lachnoanaerobaculum gingivalis
KEGG pathway lgg03060
Class: Genetic Information Processing > Folding, sorting and degradation
